DTDP-L-rhamnose biosynthesis in Maridesulfovibrio gilichinskyi

Class: Carbohydrate biosynthesis. Proteins placed by automatic annotation (unreviewed entries).

Member: dTDP-4-dehydrorhamnose 3,5-epimerase (EC 5.1.3.13). Genes: SAMN06295933_2246 (A0A1X7DSU4)
  dTDP-4-dehydro-6-deoxy-alpha-D-glucose = dTDP-4-dehydro-beta-L-rhamnose [RHEA:16969]
Member: dTDP-4-dehydrorhamnose reductase (EC 1.1.1.133). Genes: SAMN06295933_0482 (A0A1X7C8V6), SAMN06295933_3636 (A0A1X7F3S6)
  dTDP-beta-L-rhamnose + NADP(+) = dTDP-4-dehydro-beta-L-rhamnose + NADPH + H(+) [RHEA:21796]
